A KEGG organism pathway
Organism: Kangiella profundi (Prokaryotes > Bacteria > other Gammaproteobacteria > Kangiella)
Derived from the reference map by orthology, which does not show that the pathway is active here.

Reaction sequence 1
Step 1: 3-Phospho-D-glycerate => 3-Phosphonooxypyruvate. 3-Phospho-D-glycerate + NAD+ <=> 3-Phosphonooxypyruvate + NADH + H+ (R01513, EC 1.1.1.95). Catalysed by D-3-phosphoglycerate dehydrogenase / 2-oxoglutarate reductase: CW740_11625.
Step 2: 3-Phosphonooxypyruvate => O-Phospho-L-serine. O-Phospho-L-serine + 2-Oxoglutarate <=> 3-Phosphonooxypyruvate + L-Glutamate (R04173, EC 2.6.1.52). Catalysed by phosphoserine aminotransferase: CW740_04110.
Step 3: O-Phospho-L-serine => L-Serine. O-Phospho-L-serine + H2O <=> L-Serine + Orthophosphate (R00582, EC 3.1.3.3). Catalysed by phosphoserine phosphatase: serB (CW740_09415).

Reaction sequence 2 (genes listed for only part of it)
Step 1: D-Ribulose 5-phosphate + Formaldehyde => D-arabino-Hex-3-ulose 6-phosphate. Reaction R05338. No gene is listed for this step.
Step 2: D-arabino-Hex-3-ulose 6-phosphate => D-Fructose 6-phosphate. Reaction R05339. No gene is listed for this step.
Step 3: D-Fructose 6-phosphate => D-Fructose 1,6-bisphosphate. ATP + D-Fructose 6-phosphate <=> ADP + D-Fructose 1,6-bisphosphate (R00756, EC 2.7.1.11). Catalysed by ATP-dependent phosphofructokinase / diphosphate-dependent phosphofructokinase: CW740_02710.
Step 4: D-Fructose 1,6-bisphosphate <=> D-Glyceraldehyde 3-phosphate. D-Fructose 1,6-bisphosphate <=> Glycerone phosphate + D-Glyceraldehyde 3-phosphate (R01068, EC 4.1.2.13). Catalysed by fructose-bisphosphate aldolase, class II: CW740_11650.

Further reactions
  Glycine => L-Serine. 5,10-Methylenetetrahydrofolate + Glycine + H2O <=> Tetrahydrofolate + L-Serine (R00945, EC 2.1.2.1). Catalysed by glycine hydroxymethyltransferase: glyA (CW740_02120).
  Hydroxypyruvate => D-Glycerate. D-Glycerate + NAD+ <=> Hydroxypyruvate + NADH + H+ (R01388, EC 1.1.1.29). Catalysed by glycerate dehydrogenase: CW740_00625.
  2-Phospho-D-glycerate <=> Phosphoenolpyruvate. 2-Phospho-D-glycerate <=> Phosphoenolpyruvate + H2O (R00658, EC 4.2.1.11). Catalysed by enolase 1/2/3: CW740_03905.
  Oxaloacetate => (S)-Malate. (S)-Malate + NAD+ <=> Oxaloacetate + NADH + H+ (R00342, EC 1.1.1.37). Catalysed by malate dehydrogenase: CW740_11415.
  Acetate <=> Acetyl phosphate. ATP + Acetate <=> ADP + Acetyl phosphate (R00315, EC 2.7.2.1). Catalysed by acetate kinase: CW740_06085.
  Acetate <=> Acetyl-CoA. ATP + Acetate + CoA <=> AMP + Diphosphate + Acetyl-CoA (R00235, EC 6.2.1.1). Catalysed by acetyl-CoA synthetase: acs (CW740_01485), CW740_07375.
  (2R)-3-Sulfolactate => 3-Sulfopyruvate. (2R)-3-Sulfolactate + NAD+ <=> 3-Sulfopyruvate + NADH + H+ (R07136, EC 1.1.1.37). Catalysed by malate dehydrogenase: CW740_11415.
  L-Serine => 5,10-Methylenetetrahydromethanopterin. L-Serine + 5,6,7,8-Tetrahydromethanopterin <=> 5,10-Methylenetetrahydromethanopterin + Glycine + H2O (R09099, EC 2.1.2.1). Catalysed by glycine hydroxymethyltransferase: glyA.
  2-Phospho-D-glycerate <=> 3-Phospho-D-glycerate (R01518, EC 5.4.2.12). Catalysed by 2,3-bisphosphoglycerate-independent phosphoglycerate mutase: CW740_10745.
  Pyruvate => Phosphoenolpyruvate. ATP + Pyruvate + H2O <=> AMP + Phosphoenolpyruvate + Orthophosphate (R00199, EC 2.7.9.2). Catalysed by pyruvate, water dikinase: CW740_06595.
  S-(Hydroxymethyl)glutathione => S-Formylglutathione. S-(Hydroxymethyl)glutathione + NAD+ <=> S-Formylglutathione + NADH + H+ (R06983, EC 1.1.1.284). Catalysed by S-(hydroxymethyl)glutathione dehydrogenase / alcohol dehydrogenase: CW740_09625.
  S-Formylglutathione => Formate. S-Formylglutathione + H2O <=> Formate + Glutathione (R00527, EC 3.1.2.12). Catalysed by S-formylglutathione hydrolase: fghA (CW740_09620).

Name of this pathway: Methane metabolism - Kangiella profundi
KEGG pathway kpd00680
Class: Metabolism > Energy metabolism

Modules complete in this genome
  Serine biosynthesis, glycerate-3P => serine (M00020)
